Organism: Gracilibacillus orientalis. Proteins placed by automatic annotation (unreviewed entries).

Sub-pathway: L-valine from pyruvate
Step 1 of 4: acetolactate synthase (EC 2.2.1.6). Genes: SAMN04487943_106201 (A0A1I4MEB6), SAMN04487943_106200 (A0A1I4MF45)
  2 pyruvate + H(+) = (2S)-2-acetolactate + CO2 [RHEA:25249]
Step 2 of 4: ketol-acid reductoisomerase (NADP(+)) (EC 1.1.1.86); ketol-acid reductoisomerase [NAD(P)(+)] (EC 1.1.1.383). Genes: ilvC (SAMN04487943_106202, A0A1I4MED2)
  (2R)-2,3-dihydroxy-3-methylbutanoate + NADP(+) = (2S)-2-acetolactate + NADPH + H(+) [RHEA:22068]
  (2R,3R)-2,3-dihydroxy-3-methylpentanoate + NADP(+) = (S)-2-ethyl-2-hydroxy-3-oxobutanoate + NADPH + H(+) [RHEA:13493]
Step 3 of 4: dihydroxy-acid dehydratase (EC 4.2.1.9). Genes: ilvD (SAMN04487943_105231, A0A1I4LVF8)
  (2R)-2,3-dihydroxy-3-methylbutanoate = 3-methyl-2-oxobutanoate + H2O [RHEA:24809]
  (2R,3R)-2,3-dihydroxy-3-methylpentanoate = (S)-3-methyl-2-oxopentanoate + H2O [RHEA:27694]
Step 3 of 4: dihydroxy-acid dehydratase (EC 4.2.1.9). Genes: ilvD (SAMN04487943_106269, A0A1I4MHJ8)
  (2R,3R)-2,3-dihydroxy-3-methylpentanoate = (S)-3-methyl-2-oxopentanoate + H2O [RHEA:27694]
  (2R)-2,3-dihydroxy-3-methylbutanoate = 3-methyl-2-oxobutanoate + H2O [RHEA:24809]
Step 4 of 4: branched-chain-amino-acid transaminase (EC 2.6.1.42). Genes: SAMN04487943_104425 (A0A1I4L965)
  L-leucine + 2-oxoglutarate = 4-methyl-2-oxopentanoate + L-glutamate [RHEA:18321]
  L-valine + 2-oxoglutarate = 3-methyl-2-oxobutanoate + L-glutamate [RHEA:24813]
  L-isoleucine + 2-oxoglutarate = (S)-3-methyl-2-oxopentanoate + L-glutamate [RHEA:24801]

Pathway: L-valine biosynthesis (amino-acid biosynthesis) in Gracilibacillus orientalis.
